Protein translocation > endoplasmic reticulum > co-translational insertion system > accessory component Sec62
Brassica napus, MapMan bin assignment (PLAZA 5.0)

Identifier: 23.3.1.4
Parent bin: Protein translocation > endoplasmic reticulum > co-translational insertion system

Genes assigned to this bin (5):
- A01p33870
- A03p41980
- A05p27790
- C03p51390
- C05p43130
